# Caprolactam degradation - Vreelandella sp. SM1641
KEGG pathway vrs00930
Organism: Vreelandella sp. SM1641 (Prokaryotes > Bacteria > other Gammaproteobacteria > Vreelandella)
Projected from a reference pathway through KEGG orthologs, so not all of it need apply to this organism.
Class: Metabolism > Xenobiotics biodegradation and metabolism

[Reactions]
epsilon-Caprolactone => 6-Hydroxyhexanoic acid. epsilon-Caprolactone + H2O <=> 6-Hydroxyhexanoic acid (R03751, EC 3.1.1.17). Catalysed by gluconolactonase: V8F66_13875.
Adipyl-CoA => 5-Carboxy-2-pentenoyl-CoA. Adipyl-CoA + FAD <=> 5-Carboxy-2-pentenoyl-CoA + FADH2 (R06943, EC 1.3.99.-). Catalysed by acyl-CoA dehydrogenase: V8F66_11275.
5-Carboxy-2-pentenoyl-CoA => (3S)-3-Hydroxyadipyl-CoA. 5-Carboxy-2-pentenoyl-CoA + H2O <=> (3S)-3-Hydroxyadipyl-CoA (R06942, EC 4.2.1.17). Catalysed by 3-hydroxyacyl-CoA dehydrogenase / enoyl-CoA hydratase / 3-hydroxybutyryl-CoA epimerase / enoyl-CoA isomerase: fadB (V8F66_13045).
(3S)-3-Hydroxyadipyl-CoA => 3-Oxoadipyl-CoA. (3S)-3-Hydroxyadipyl-CoA + NAD+ <=> 3-Oxoadipyl-CoA + NADH + H+ (R06941, EC 1.1.1.35). Catalysed by 3-hydroxyacyl-CoA dehydrogenase / enoyl-CoA hydratase / 3-hydroxybutyryl-CoA epimerase / enoyl-CoA isomerase: fadB.
